Cellular respiration > oxidative phosphorylation > cytochrome c oxidase complex > components > COX6a component
Cyanidioschyzon merolae, MapMan bin assignment (Mercator4 X4, Ensembl Plants 39)

Identifier: 2.4.5.1.6
Parent bin: Cellular respiration > oxidative phosphorylation > cytochrome c oxidase complex > components

Genes assigned to this bin (1):
- CYME_CMJ036C (cytochrome c oxidase subunit VIa)
